Organism: Mesonia hippocampi. Proteins placed by automatic annotation (unreviewed entries).

Sub-pathway: menaquinol from 1,4-dihydroxy-2-naphthoate
Step 1 of 2: 1,4-dihydroxy-2-naphthoate polyprenyltransferase (EC 2.5.1.74). Genes: menA (GGR32_002243, A0A840ESC4)
  an all-trans-polyprenyl diphosphate + 1,4-dihydroxy-2-naphthoate + H(+) = a 2-demethylmenaquinol + CO2 + diphosphate [RHEA:26478]
Step 2 of 2: demethylmenaquinone methyltransferase (EC 2.1.1.163). Genes: menG (GGR32_001324, A0A840ER36)
  a 2-demethylmenaquinol + S-adenosyl-L-methionine = a menaquinol + S-adenosyl-L-homocysteine + H(+) [RHEA:42640]

Not placed at a step:
Member: 2-succinyl-5-enolpyruvyl-6-hydroxy-3-cyclohexene-1-carboxylic-acid synthase (EC 2.2.1.9). Genes: menD (GGR32_002100, A0A840F0K3)
  isochorismate + 2-oxoglutarate + H(+) = 5-enolpyruvoyl-6-hydroxy-2-succinyl-cyclohex-3-ene-1-carboxylate + CO2 [RHEA:25593]
Member: 1,4-dihydroxy-2-naphthoyl-CoA synthase (EC 4.1.3.36). Genes: menB (GGR32_000077, A0A840EL08)
  2-succinylbenzoyl-CoA + H(+) = 1,4-dihydroxy-2-naphthoyl-CoA + H2O [RHEA:26562]

Pathway: menaquinone biosynthesis (quinol/quinone metabolism) in Mesonia hippocampi.
